Organism: Rodentibacter myodis. Proteins placed by automatic annotation (unreviewed entries).

Member: molybdopterin synthase (EC 2.8.1.12). Genes: moaE (BKL49_07415, A0A1V3JNZ7)
  2 [molybdopterin-synthase sulfur-carrier protein]-C-terminal-Gly-aminoethanethioate + cyclic pyranopterin phosphate + H2O = molybdopterin + 2 [molybdopterin-synthase sulfur-carrier protein]-C-terminal Gly-Gly + 2 H(+) [RHEA:26333]
Member: molybdopterin adenylyltransferase (EC 2.7.7.75). Genes: BKL49_08485 (A0A1V3JMV5)
  molybdopterin + ATP + H(+) = adenylyl-molybdopterin + diphosphate [RHEA:31331]
Member: molybdopterin molybdotransferase (EC 2.10.1.1). Genes: BKL49_05810 (A0A1V3JQH2)
  adenylyl-molybdopterin + molybdate = Mo-molybdopterin + AMP + H(+) [RHEA:35047]
Member: GTP 3',8-cyclase (EC 4.1.99.22). Genes: moaA (BKL49_07400, A0A1V3JP00)
  GTP + AH2 + S-adenosyl-L-methionine = (8S)-3',8-cyclo-7,8-dihydroguanosine 5'-triphosphate + 5'-deoxyadenosine + L-methionine + A + H(+) [RHEA:49576]
Member: cyclic pyranopterin monophosphate synthase (EC 4.6.1.17). Genes: moaC (BKL49_07405, A0A1V3JNF3)
  (8S)-3',8-cyclo-7,8-dihydroguanosine 5'-triphosphate = cyclic pyranopterin phosphate + diphosphate [RHEA:49580]
Other members. Genes: BKL49_07410 (A0A1V3JPM5)

Pathway: molybdopterin biosynthesis (cofactor biosynthesis) in Rodentibacter myodis.
